Photosynthesis > photophosphorylation > photosystem II > assembly > HCF244-OHP assembly factor complex > component OHP1
Oropetium thomaeum, MapMan bin assignment (PLAZA 5.0)

Identifier: 1.1.1.3.7.2
Parent bin: Photosynthesis > photophosphorylation > photosystem II > assembly > HCF244-OHP assembly factor complex

Genes assigned to this bin (1):
- Ot_Chr5_gn36453
